Protein modification > phosphorylation > bifunctional cGMP-dependent protein kinase and phosphatase (PKG)
Coffea canephora, MapMan bin assignment (PLAZA 5.0)

Identifier: 18.4.23
Parent bin: Protein modification > phosphorylation

Genes assigned to this bin (1):
- Cc06_g10150
